Carbapenem biosynthesis - Mycobacterium florentinum
KEGG pathway mfj00332
Organism: Mycobacterium florentinum (Prokaryotes > Bacteria > Actinomycetota > Mycobacterium)
Genes are placed on KEGG's reference pathway by orthology. The organism may not use every step.
Class: Metabolism > Biosynthesis of other secondary metabolites

Reactions
  L-Glutamate => L-Glutamyl 5-phosphate. ATP + L-Glutamate <=> ADP + L-Glutamyl 5-phosphate (R00239, EC 2.7.2.11). Catalysed by glutamate 5-kinase: proB (MFLOJ_52410).
  L-Glutamyl 5-phosphate => L-Glutamate 5-semialdehyde. L-Glutamate 5-semialdehyde + Orthophosphate + NADP+ <=> L-Glutamyl 5-phosphate + NADPH + H+ (R03313, EC 1.2.1.41). Catalysed by glutamate-5-semialdehyde dehydrogenase: proA (MFLOJ_52750).
